MapMan bin: Protein homeostasis > autophagy > phagophore expansion > ATG8-binding cargo receptor activities > cargo receptor protein (NBR1)
Species: Salvia bowleyana
Database: MapMan bin assignment (PLAZA 5.0)
Identifier: 19.3.3.1.2
Parent bin: Protein homeostasis > autophagy > phagophore expansion > ATG8-binding cargo receptor activities

Genes assigned to this bin (1):
- SalBow6G1229
